4-aminobutanoate degradation I

Organism: Humulus lupulus
Source: HopCyc enzyme list, placed on PMN pathways by enzyme name (computationally predicted pathway/genome database)

Reactions in order:
1. 4-aminobutanoate + 2-oxoglutarate => succinate semialdehyde + L-glutamate (EC 2.6.1.19; GABATRANSAM-RXN)
   enzyme: 4-aminobutyrate aminotransferase, encoded by 000039F.G38, 000039F.G44
2. succinate semialdehyde + H2O + NAD+ => succinate + NADH + 2 H+ (EC 1.2.1.24; SUCCINATE-SEMIALDEHYDE-DEHYDROGENASE-RXN)
   enzyme: succinate semialdehyde dehydrogenase (NAD+), encoded by 007860F.G2, 000092F.G65

Genes (4): 000039F.G38, 000039F.G44, 007860F.G2, 000092F.G65

Identifier: PWY-6535
Synonyms: γ-amino-butyrate shunt; GABA degradation; 4-aminobutyrate degradation I; 4-aminobutanoic acid degradation I
Pathway class: 4-Aminobutanoate Degradation
Part of: GABA shunt II
Linked pathways: 4-aminobutanoate -> putrescine degradation I -> putrescine degradation II; succinate -> TCA cycle I (prokaryotic)
Evidence in the reference record: experimental

Summary (from the reference record of this pathway):
General Background 4-aminobutanoate (GABA) is the major inhibitory neurotransmitter in the mammalian brain. Recent findings suggest that GABA has a role as a signal molecule in plants as well [PMID 15003233]. In animals and plants GABA is produced by the cytosolic enzyme glutamate decarboxylase. The most common path for GABA degradation involves transamination to succinate semialdehyde, followed by oxidation to succinate. Diiferent variants of both enzymes are known. The amino-group acceptor for the transamination can be either 2-oxoglutarate (e.g. in mammalian brain [PMID 13044808]) or pyruvate (e.g. in the plant Arabidopsis thaliana ler ). Different variants of the second enzyme, succinate semialdehyde dehydrogenase, were shown to possess different cofactor requirement, for either NAD+, NADP+, or NAD(P)+. The action of glutamate decarboxylase, γ-aminobutyrate aminotransferase and succinate semialdehyde dehydrogenase, combined, defines a short pathway known as the "GABA shunt", since it can channel glutamate into the TCA cycle I (prokaryotic), bypassing two steps of that cycle. While there is no evidence for a special role for GABA in bacteria, the capabillity to degrade it exists in many strains. GABA is present in the environment as a product of plant and animal tissue decay, and many bacteria can synthesize GABA as an intermediate in the degradation of putrescine (see putrescine degradation). The first indication for a bacterial pathway for GABA degradation was found in Pseudomonas fluorescens [PMID 13654294, 13654295]. While some organisms, like Pseudomonas fluorescens, can grow on GABA as the sole carbon and nitrogen source, others, such as Bacillus subtilis, can grow on it only as a nitrogen source [PMID 8951816, 12123465]. About This Pathway This variant of the pathway includes a 2-oxoglutarate-dependent 4-aminobutyrate transaminase and an NAD+-dependent dehydrogenase. This combination of enzymes has been documented in bacteria and animals and in some plants. The transaminase found in animals and bacteria utilizes 2-oxoglutarate (e.g. in mammalian brain [PMID 13044808]). While this form of enzyme appears to be a minor form in plants, studies of ripening tomatoes have shown that in this plant 2-oxoglutarate-dependent activity is significantly higher (4200 times) than pyruvate-dependent activity [PMID 18713763]. Regarding the hydrogenase, NAD-specific variant have been studied from many bacteria, fungi, plants and animals [PMID 6995433, 18713763, 3190233].
